Organism: Desulfotalea psychrophila LSv54. Proteins placed by automatic annotation (unreviewed entries).

Sub-pathway: coproporphyrinogen-III from 5-aminolevulinate
Step 1 of 4: porphobilinogen synthase (EC 4.2.1.24). Genes: DP2824 (Q6AJC7)
  2 5-aminolevulinate = porphobilinogen + 2 H2O + H(+) [RHEA:24064]
Step 2 of 4: hydroxymethylbilane synthase (EC 2.5.1.61). Genes: DP0602 (Q6AQP2)
  4 porphobilinogen + H2O = hydroxymethylbilane + 4 NH4(+) [RHEA:13185]

Pathway: protoporphyrin-IX biosynthesis (porphyrin-containing compound metabolism) in Desulfotalea psychrophila LSv54.
